Pathway: Vitamin B6 metabolism - Azospirillum thiophilum
KEGG pathway ati00750
Organism: Azospirillum thiophilum (Prokaryotes > Bacteria > Alphaproteobacteria > Azospirillum)
Genes are placed on KEGG's reference pathway by orthology. The organism may not use every step.
Class: Metabolism > Metabolism of cofactors and vitamins

[Pyridoxal phosphate biosynthesis, erythrose-4P => pyridoxal-P (module M00124, partly present)]
Step 1: D-Erythrose 4-phosphate <=> 4-Phospho-D-erythronate. Reaction R01825. No gene is listed for this step.
Step 2: 4-Phospho-D-erythronate <=> 2-Oxo-3-hydroxy-4-phosphobutanoate. Reaction R04210. No gene is listed for this step.
Step 3: 2-Oxo-3-hydroxy-4-phosphobutanoate <=> O-Phospho-4-hydroxy-L-threonine. O-Phospho-4-hydroxy-L-threonine + 2-Oxoglutarate <=> 2-Oxo-3-hydroxy-4-phosphobutanoate + L-Glutamate (R05085, EC 2.6.1.52). Catalysed by phosphoserine aminotransferase: AL072_16815.
Step 4: O-Phospho-4-hydroxy-L-threonine => 2-Amino-3-oxo-4-phosphonooxybutyrate. O-Phospho-4-hydroxy-L-threonine + NAD+ <=> 2-Amino-3-oxo-4-phosphonooxybutyrate + NADH + H+ (R05681, EC 1.1.1.262). Catalysed by 4-hydroxythreonine-4-phosphate dehydrogenase: AL072_10245.
Step 5: 2-Amino-3-oxo-4-phosphonooxybutyrate => 3-Amino-2-oxopropyl phosphate. 2-Amino-3-oxo-4-phosphonooxybutyrate <=> 3-Amino-2-oxopropyl phosphate + CO2 (R07406, EC 1.1.1.262). Catalysed by 4-hydroxythreonine-4-phosphate dehydrogenase: AL072_10245.
Step 6: 3-Amino-2-oxopropyl phosphate => Pyridoxine phosphate. 3-Amino-2-oxopropyl phosphate + 1-Deoxy-D-xylulose 5-phosphate <=> Pyridoxine phosphate + Orthophosphate + 2 H2O (R05838, EC 2.6.99.2). Catalysed by pyridoxine 5-phosphate synthase: AL072_10265.
Step 7: Pyridoxine phosphate => Pyridoxal phosphate. Pyridoxine phosphate + Oxygen <=> Hydrogen peroxide + Pyridoxal phosphate (R00278, EC 1.4.3.5). Catalysed by pyridoxamine 5'-phosphate oxidase: AL072_09230.

[Further reactions]
* O-Phospho-4-hydroxy-L-threonine => 4-Hydroxy-L-threonine. O-Phospho-4-hydroxy-L-threonine + H2O <=> 4-Hydroxy-L-threonine + Orthophosphate (R05086, EC 4.2.3.1). Catalysed by threonine synthase: AL072_09020.
* Pyridoxine <=> Pyridoxal. Pyridoxine + NADP+ <=> Pyridoxal + NADPH + H+ (R01708, EC 1.1.1.65). Catalysed by pyridoxine 4-dehydrogenase: AL072_18725.
* Pyridoxal => Pyridoxal phosphate. ATP + Pyridoxal <=> ADP + Pyridoxal phosphate (R00174, EC 2.7.1.35). Catalysed by pyridoxine kinase: AL072_00380.
* Pyridoxine <=> Pyridoxal. Pyridoxine + Oxygen <=> Pyridoxal + Hydrogen peroxide (R01711, EC 1.4.3.5). Catalysed by pyridoxamine 5'-phosphate oxidase: AL072_09230.
* Pyridoxine => Pyridoxine phosphate. ATP + Pyridoxine <=> ADP + Pyridoxine phosphate (R01909, EC 2.7.1.35). Catalysed by pyridoxine kinase: AL072_00380.
* Pyridoxamine phosphate => Pyridoxal phosphate. Pyridoxamine phosphate + H2O + Oxygen <=> Pyridoxal phosphate + Ammonia + Hydrogen peroxide (R00277, EC 1.4.3.5). Catalysed by pyridoxamine 5'-phosphate oxidase: AL072_09230.
* Pyridoxamine <=> Pyridoxal. Pyridoxamine + H2O + Oxygen <=> Pyridoxal + Ammonia + Hydrogen peroxide (R01710, EC 1.4.3.5). Catalysed by pyridoxamine 5'-phosphate oxidase: AL072_09230.
* Pyridoxamine => Pyridoxamine phosphate. ATP + Pyridoxamine <=> ADP + Pyridoxamine phosphate (R02493, EC 2.7.1.35). Catalysed by pyridoxine kinase: AL072_00380.

[Compounds on the reference map, across all species]
Pyridoxal phosphate; L-Glutamine; D-Ribose 5-phosphate; D-Glyceraldehyde 3-phosphate; Succinate semialdehyde; Pyridoxal; Glycolaldehyde; D-Erythrose 4-phosphate; Pyridoxine; Pyridoxamine; Pyridoxine phosphate; Pyridoxamine phosphate; 4-Pyridoxate; 4-Pyridoxolactone; 2-(Acetamidomethylene)succinate; 3-Hydroxy-2-methylpyridine-5-carboxylate; 4-Phospho-D-erythronate; 2-(Hydroxymethyl)-4-oxobutanoate; 3-Hydroxy-2-methylpyridine-4,5-dicarboxylate; 2-(Hydroxymethyl)-3-(acetamidomethylene)succinate; 3-Hydroxy-4-hydroxymethyl-2-methylpyridine-5-carboxylate; 2-Methyl-3-hydroxy-5-formylpyridine-4-carboxylate; Isopyridoxal; 5-Pyridoxolactone; 2-Oxo-3-hydroxy-4-phosphobutanoate; O-Phospho-4-hydroxy-L-threonine; 4-Hydroxy-L-threonine; 2-Amino-3-oxo-4-phosphonooxybutyrate; 3-Amino-2-oxopropyl phosphate

[Related pathways]
* Glycolysis / Gluconeogenesis; Pentose phosphate pathway; Glyoxylate and dicarboxylate metabolism; Butanoate metabolism; Thiamine metabolism
